A KEGG organism pathway
Organism: Shinella sp. HZN7 (Prokaryotes > Bacteria > Alphaproteobacteria > Shinella)
Projected from a reference pathway through KEGG orthologs, so not all of it need apply to this organism.

Interactions and regulation (reference wiring, genes placed by orthology)
  Key: -> activation, -| inhibition, => induced expression, =| repressed expression, --- binding, -+- dissociation, ..> indirect effect, -/- lost interaction, ... state change.
  shn_01490 [cheA]/shn_02055 [cheA] -> shn_01485 [cheY] group (shn_01485 [cheY], shn_01510 [cheY], shn_02060 [cheY], shn_14895 [cheY]); shn_01505 [cheB]/shn_02025 [cheB] (phosphorylation)
  shn_01505 [cheB]/shn_02025 [cheB] -> shn_05415 [mcp] group (shn_05415 [mcp], shn_14485 [mcp], shn_15480 [mcp], shn_10165 [mcp], shn_15780 [mcp], shn_14955 [mcp], shn_17470 [mcp], shn_18940 [mcp], shn_19090 [mcp], shn_01475 [mcp], shn_01845 [mcp], shn_21230 [mcp], shn_02040 [mcp], shn_02045 [mcp], shn_11930 [mcp], shn_27185 [mcp], shn_28545 [mcp], shn_29335 [mcp], shn_30230 [mcp], shn_04050 [mcp], shn_04480 [mcp], shn_04530 [mcp], shn_00245 [mcp], shn_00345 [mcp]) (demethylation, inhibition)
  shn_05415 [mcp] group -> the complex of shn_19095 [cheW] group (shn_19095 [cheW], shn_01495 [cheW], shn_02035 [cheW], shn_02050 [cheW], shn_11345 [cheW]) + shn_01490 [cheA]/shn_02055 [cheA]
  shn_01485 [cheY] group ..> the complex of shn_01555 [fliN] + shn_01560 [fliM] + shn_01550 [fliG]
  the complex of shn_01555 [fliN] + shn_01560 [fliM] + shn_01550 [fliG] ..> the complex of shn_01565 [motA] + motB/shn_15175 [motB]
  shn_01515 [cheD] -> shn_05415 [mcp] group
  shn_01500 [cheR]/shn_34745 [cheR]/shn_02030 [cheR] -> shn_05415 [mcp] group (methylation, inhibition)
  shn_01480 [cheX] -| shn_01485 [cheY] group (dephosphorylation)
  shn_01555 [fliN] -| shn_01485 [cheY] group (dephosphorylation)
  D-Ribose -> shn_02795 [rbsB] group (shn_02795 [rbsB], shn_27085 [rbsB], shn_23525 [rbsB], shn_23675 [rbsB], shn_25555 [rbsB], shn_26025 [rbsB], shn_26135 [rbsB], shn_27950 [rbsB], shn_19655 [rbsB], shn_32755 [rbsB], shn_33445 [rbsB], shn_20035 [rbsB], shn_15760 [rbsB], shn_02660 [rbsB])
  Dipeptide -> shn_01990 [dppA]

Genes
  shn_05415: MCP chemoreceptor protein [K03406]
  shn_14485: chemotaxis protein [K03406]
  shn_15480: hypothetical protein [K03406]
  shn_10165: chemotaxis protein [K03406]
  shn_15780: chemotaxis protein [K03406]
  shn_14955: chemotaxis protein [K03406]
  shn_17470: chemotaxis protein [K03406]
  shn_18940: chemotaxis protein [K03406]
  shn_19090: chemotaxis protein [K03406]
  shn_01475: chemotaxis protein [K03406]
  shn_01845: chemotaxis protein [K03406]
  shn_21230: hypothetical protein [K03406]
  shn_02040: chemotaxis protein [K03406]
  shn_02045: chemotaxis protein [K03406]
  shn_11930: hypothetical protein [K03406]
  shn_27185: chemotaxis protein [K03406]
  shn_28545: hypothetical protein [K03406]
  shn_29335: chemotaxis protein [K03406]
  shn_30230: chemotaxis protein [K03406]
  shn_04050: chemotaxis protein [K03406]
  shn_04480: chemotaxis protein [K03406]
  shn_04530: hypothetical protein [K03406]
  shn_00245: chemotaxis protein [K03406]
  shn_00345: chemotaxis protein [K03406]
  shn_02795: ABC transporter substrate-binding protein [K10439]
  shn_27085: sugar ABC transporter substrate-binding protein [K10439]
  shn_23525: sugar ABC transporter substrate-binding protein [K10439]
  shn_23675: transporter [K10439]
  shn_25555: hypothetical protein [K10439]
  shn_26025: ABC transporter substrate-binding protein [K10439]
  shn_26135: ABC transporter substrate-binding protein [K10439]
  shn_27950: sugar ABC transporter substrate-binding protein [K10439]
  shn_19655: ABC transporter substrate-binding protein [K10439]
  shn_32755: sugar ABC transporter substrate-binding protein [K10439]
  shn_33445: hypothetical protein [K10439]
  shn_20035: ABC transporter substrate-binding protein [K10439]
  shn_15760: ABC transporter substrate-binding protein [K10439]
  shn_02660: ABC transporter [K10439]
  shn_01990: peptide ABC transporter substrate-binding protein [K12368]
  shn_01490: chemotaxis protein CheA [K03407; EC 2.7.13.3]
  shn_02055: chemotaxis protein CheA [K03407; EC 2.7.13.3]
  shn_19095: chemotaxis protein CheW [K03408]
  shn_01495: chemotaxis protein CheW [K03408]
  shn_02035: chemotaxis protein CheW [K03408]
  shn_02050: chemotaxis protein CheW [K03408]
  shn_11345: chemotaxis protein CheW [K03408]
  shn_01485: Fis family transcriptional regulator [K03413]
  shn_01510: hypothetical protein [K03413]
  shn_02060: two-component system response regulator [K03413]
  shn_14895: hypothetical protein [K03413]
  shn_01480: chemotaxis protein CheX [K03409]
  shn_01505: chemotaxis response regulator protein-glutamate methylesterase [K03412; EC 3.1.1.61, 3.5.1.44]
  shn_02025: chemotaxis response regulator protein-glutamate methylesterase [K03412; EC 3.1.1.61, 3.5.1.44]
  shn_01515: chemotaxis protein CheD [K03411; EC 3.5.1.44]
  shn_01500: chemotaxis protein [K00575; EC 2.1.1.80]
  shn_34745: chemotaxis protein CheR [K00575; EC 2.1.1.80]
  shn_02030: chemotaxis protein CheR [K00575; EC 2.1.1.80]
  shn_01550: flagellar motor switch protein FliG [K02410]
  shn_01560: flagellar motor switch protein FliM [K02416]
  shn_01555: flagellar motor switch protein FliN [K02417]
  shn_01565: flagellar motor stator protein MotA [K02556]
  shn_15175: hypothetical protein [K02557]
  motB (shn_01680): flagellar motor protein MotB [K02557]

The pathway described above: Bacterial chemotaxis - Shinella sp. HZN7
KEGG pathway shz02030
Class: Cellular Processes > Cell motility
